7-cyano-7-deazaguanine biosynthesis in Psychroflexus halocasei

Class: Purine metabolism. Proteins placed by automatic annotation (unreviewed entries).

Member: 6-carboxytetrahydropterin synthase (EC 4.1.2.50). Genes: SAMN05421540_102111 (A0A1H3WR65), SAMN05421540_10633 (A0A1H4BGC5)
  7,8-dihydroneopterin 3'-triphosphate + H2O = 6-carboxy-5,6,7,8-tetrahydropterin + triphosphate + acetaldehyde + 2 H(+) [RHEA:27966]
Member: 7-carboxy-7-deazaguanine synthase (EC 4.3.99.3). Genes: queE (SAMN05421540_105123, A0A1H4ARY4)
  6-carboxy-5,6,7,8-tetrahydropterin + H(+) = 7-carboxy-7-carbaguanine + NH4(+) [RHEA:27974]
